Organism: Methanohalophilus euhalobius. Proteins placed by automatic annotation (unreviewed entries).

Sub-pathway: L-seryl-tRNA(Sec) from L-serine and tRNA(Sec)
Step 1 of 1: serine--tRNA ligase (EC 6.1.1.11). Genes: serS (SAMN06295989_102277, A0A285EZ37)
  tRNA(Ser) + L-serine + ATP = L-seryl-tRNA(Ser) + AMP + diphosphate + H(+) [RHEA:12292]
  tRNA(Sec) + L-serine + ATP = L-seryl-tRNA(Sec) + AMP + diphosphate + H(+) [RHEA:42580]

Pathway: selenocysteinyl-tRNA(Sec) biosynthesis (aminoacyl-trna biosynthesis) in Methanohalophilus euhalobius.
